Pathway: Porphyrin metabolism - Ornithinimicrobium faecis
KEGG pathway ofa00860
Organism: Ornithinimicrobium faecis (Prokaryotes > Bacteria > Actinomycetota > Ornithinimicrobium)
The steps and any description are KEGG's general ones. This genome's genes are matched to them by orthology.
Class: Metabolism > Metabolism of cofactors and vitamins

Porphyrins are a group of chemical compounds with the backbone ring structure consisting of four linked pyrrole units. Metal complexes of porphyrins, as well as those of corrinoids with the one-carbon shorter ring structure, play important biological roles. They include iron-containing heme, magnesium-containing chlorophyll, nickel-containing coenzyme F430 and cobalt-containing cobamide (such as vitamin B12 coenzyme) as shown in this map.

Cobalamin biosynthesis, cobyrinate a,c-diamide => cobalamin (module M00122, complete in this genome):
1) Cob(II)yrinate a,c diamide => Adenosyl cobyrinate a,c diamide. 2 ATP + 2 Cob(II)yrinate a,c diamide + [Reduced NADPH---hemoprotein reductase] <=> 2 Triphosphate + 2 Adenosyl cobyrinate a,c diamide + [Oxidized NADPH---hemoprotein reductase] (R12184, EC 2.5.1.17). Catalysed by cob(I)alamin adenosyltransferase: NF556_17265; cob(I)alamin adenosyltransferase: cobO (NF556_06605).
2) Adenosyl cobyrinate a,c diamide => Adenosyl cobyrinate hexaamide. Adenosyl cobyrinate a,c diamide + 4 L-Glutamine + 4 ATP + 4 H2O <=> Adenosyl cobyrinate hexaamide + 4 L-Glutamate + 4 Orthophosphate + 4 ADP (R05225, EC 6.3.5.10). Catalysed by adenosylcobyric acid synthase: NF556_06610.
3) Adenosyl cobyrinate hexaamide => Adenosyl cobinamide. ATP + Adenosyl cobyrinate hexaamide + (R)-1-Aminopropan-2-ol <=> ADP + Orthophosphate + Adenosyl cobinamide (R07302, EC 6.3.1.10). Catalysed by adenosylcobinamide-phosphate synthase: cbiB (NF556_06615).
4) Adenosyl cobinamide => Adenosyl cobinamide phosphate. Adenosyl cobinamide + ATP <=> Adenosyl cobinamide phosphate + ADP (R05221, EC 2.7.1.156). Catalysed by adenosylcobinamide kinase / adenosylcobinamide-phosphate guanylyltransferase: NF556_04910, NF556_08320. Alternatively: Adenosyl cobinamide + GTP <=> Adenosyl cobinamide phosphate + GDP (R06558, EC 2.7.1.156). Catalysed by adenosylcobinamide kinase / adenosylcobinamide-phosphate guanylyltransferase: NF556_04910, NF556_08320.
- Alternative to steps 3-4: Adenosyl cobyrinate hexaamide => Adenosyl cobinamide phosphate. Adenosyl cobyrinate hexaamide + D-1-Aminopropan-2-ol O-phosphate + ATP <=> Adenosyl cobinamide phosphate + ADP + Orthophosphate (R06529, EC 6.3.1.10). Catalysed by adenosylcobinamide-phosphate synthase: cbiB.
5) Adenosyl cobinamide phosphate => Adenosine-GDP-cobinamide. Adenosyl cobinamide phosphate + GTP <=> Adenosine-GDP-cobinamide + Diphosphate (R05222, EC 2.7.7.62). Catalysed by adenosylcobinamide kinase / adenosylcobinamide-phosphate guanylyltransferase: NF556_04910, NF556_08320.
6) New starting compound: Dimethylbenzimidazole => N1-(5-Phospho-alpha-D-ribosyl)-5,6-dimethylbenzimidazole. Nicotinate D-ribonucleotide + Dimethylbenzimidazole <=> Nicotinate + N1-(5-Phospho-alpha-D-ribosyl)-5,6-dimethylbenzimidazole + H+ (R04148, EC 2.4.2.21). Catalysed by nicotinate-nucleotide--dimethylbenzimidazole phosphoribosyltransferase: cobT (NF556_04920).
7) N1-(5-Phospho-alpha-D-ribosyl)-5,6-dimethylbenzimidazole => alpha-Ribazole. N1-(5-Phospho-alpha-D-ribosyl)-5,6-dimethylbenzimidazole + H2O <=> alpha-Ribazole + Orthophosphate (R04594, EC 3.1.3.73). Catalysed by ribonuclease H / adenosylcobalamin/alpha-ribazole phosphatase: NF556_12325.
8) Adenosine-GDP-cobinamide + alpha-Ribazole => Cobamide coenzyme. Cobamide coenzyme + GMP <=> Adenosine-GDP-cobinamide + alpha-Ribazole (R05223, EC 2.7.8.26). Catalysed by adenosylcobinamide-GDP ribazoletransferase: NF556_04915.

Heme biosynthesis, bacteria, glutamyl-tRNA => coproporphyrin III => heme (module M00926, complete in this genome):
1) L-Glutamyl-tRNA(Glu) => (S)-4-Amino-5-oxopentanoate. L-Glutamyl-tRNA(Glu) + NADPH + H+ <=> (S)-4-Amino-5-oxopentanoate + tRNA(Glu) + NADP+ (R04109, EC 1.2.1.70). Catalysed by glutamyl-tRNA reductase: NF556_18520.
2) (S)-4-Amino-5-oxopentanoate => 5-Aminolevulinate. 5-Aminolevulinate <=> (S)-4-Amino-5-oxopentanoate (R02272, EC 5.4.3.8). Catalysed by glutamate-1-semialdehyde 2,1-aminomutase: NF556_00225, hemL (NF556_18490).
3) 5-Aminolevulinate => Porphobilinogen. 2 5-Aminolevulinate <=> Porphobilinogen + 2 H2O (R00036, EC 4.2.1.24). Catalysed by porphobilinogen synthase: hemB (NF556_18505).
4) Porphobilinogen => Hydroxymethylbilane. 4 Porphobilinogen + H2O <=> Hydroxymethylbilane + 4 Ammonia (R00084, EC 2.5.1.61). Catalysed by hydroxymethylbilane synthase: hemC (NF556_18515).
5) Hydroxymethylbilane => Uroporphyrinogen III. Hydroxymethylbilane <=> Uroporphyrinogen III + H2O (R03165, EC 4.2.1.75). Catalysed by uroporphyrinogen III methyltransferase / synthase: NF556_18510.
6) Uroporphyrinogen III => Coproporphyrinogen III. Uroporphyrinogen III <=> Coproporphyrinogen III + 4 CO2 (R03197, EC 4.1.1.37). Catalysed by uroporphyrinogen decarboxylase: hemE (NF556_09530).
7) Coproporphyrinogen III => Coproporphyrin III. Coproporphyrinogen III + 3 Oxygen <=> Coproporphyrin III + 3 Hydrogen peroxide (R04178, EC 1.3.3.15). Catalysed by protoporphyrinogen/coproporphyrinogen III oxidase: hemG (NF556_09555).
8) Coproporphyrin III => Fe-coproporphyrin III. Fe-coproporphyrin III + 2 H+ <=> Coproporphyrin III + Fe2+ (R11329, EC 4.99.1.9). Catalysed by protoporphyrin/coproporphyrin ferrochelatase: NF556_08965.
9) Fe-coproporphyrin III => Heme. Fe-coproporphyrin III + 2 Hydrogen peroxide <=> Heme + 2 CO2 + 4 H2O (R11522, EC 1.3.98.5). Catalysed by hydrogen peroxide-dependent heme synthase: NF556_09560.

Heme biosynthesis, plants and bacteria, glutamate => heme (module M00121, partly present):
1) L-Glutamate => L-Glutamyl-tRNA(Glu). tRNA(Glu) + L-Glutamate + ATP <=> L-Glutamyl-tRNA(Glu) + Diphosphate + AMP (R05578, EC 6.1.1.17). Catalysed by glutamyl-tRNA synthetase: gltX (NF556_13505).
2) L-Glutamyl-tRNA(Glu) => (S)-4-Amino-5-oxopentanoate. Reaction R04109 (NF556_18520), as in step 1 of module M00926.
3) (S)-4-Amino-5-oxopentanoate => 5-Aminolevulinate. Reaction R02272 (NF556_00225, hemL), as in step 2 of module M00926.
4) 5-Aminolevulinate => Porphobilinogen. Reaction R00036 (hemB), as in step 3 of module M00926.
5) Porphobilinogen => Hydroxymethylbilane. Reaction R00084 (hemC), as in step 4 of module M00926.
6) Hydroxymethylbilane => Uroporphyrinogen III. Reaction R03165 (NF556_18510), as in step 5 of module M00926.
7) Uroporphyrinogen III => Coproporphyrinogen III. Reaction R03197 (hemE), as in step 6 of module M00926.
8) Coproporphyrinogen III => Protoporphyrinogen IX. Reaction R03220 or R06895. No gene is listed for this step.
9) Protoporphyrinogen IX => Protoporphyrin. Protoporphyrinogen IX + 3 Oxygen <=> Protoporphyrin + 3 Hydrogen peroxide (R03222, EC 1.3.3.4). Catalysed by protoporphyrinogen/coproporphyrinogen III oxidase: hemG.
10) Protoporphyrin => Heme. Protoporphyrin + Fe2+ <=> Heme + 2 H+ (R00310, EC 4.98.1.1). Catalysed by protoporphyrin/coproporphyrin ferrochelatase: NF556_08965.

Further reactions:
- Uroporphyrinogen III => Precorrin 2. 2 S-Adenosyl-L-methionine + Uroporphyrinogen III <=> 2 S-Adenosyl-L-homocysteine + Precorrin 2 (R03194, EC 2.1.1.107). Catalysed by uroporphyrinogen III methyltransferase / synthase: NF556_18510.
- Cob(I)yrinate a,c diamide => Adenosyl cobyrinate a,c diamide. Cob(I)yrinate a,c diamide + ATP <=> Adenosyl cobyrinate a,c diamide + Triphosphate (R05220, EC 2.5.1.17). Catalysed by cob(I)alamin adenosyltransferase: NF556_17265; cob(I)alamin adenosyltransferase: cobO.
- Uroporphyrinogen I => Coproporphyrinogen I. Uroporphyrinogen I <=> Coproporphyrinogen I + 4 CO2 (R04972, EC 4.1.1.37). Catalysed by uroporphyrinogen decarboxylase: hemE.
- Heme => Heme O. Heme + H2O + trans,trans-Farnesyl diphosphate <=> Heme O + Diphosphate (R07411, EC 2.5.1.141). Catalysed by heme o synthase: NF556_11460.
- Heme O => Heme A. Heme O + H2O + 2 Acceptor <=> Heme A + 2 Reduced acceptor (R07412, EC 1.17.99.9). Catalysed by heme a synthase: NF556_11455.
- Cob(I)alamin => Cobamide coenzyme. ATP + Cob(I)alamin <=> Triphosphate + Cobamide coenzyme (R01492, EC 2.5.1.17). Catalysed by cob(I)alamin adenosyltransferase: NF556_17265; cob(I)alamin adenosyltransferase: cobO.
- L-Threonine O-3-phosphate => D-1-Aminopropan-2-ol O-phosphate. L-Threonine O-3-phosphate <=> D-1-Aminopropan-2-ol O-phosphate + CO2 (R06530, EC 4.1.1.81). Catalysed by threonine-phosphate decarboxylase: NF556_06585.
- Cobinamide => Adenosyl cobinamide. ATP + Cobinamide <=> Triphosphate + Adenosyl cobinamide (R07268, EC 2.5.1.17). Catalysed by cob(I)alamin adenosyltransferase: NF556_17265; cob(I)alamin adenosyltransferase: cobO.

Modules complete in this genome:
- Cobalamin biosynthesis, cobyrinate a,c-diamide => cobalamin (M00122)
- Heme biosynthesis, bacteria, glutamyl-tRNA => coproporphyrin III => heme (M00926)
